# CALR
Organism: Canis lupus familiaris
Protein name: Calreticulin (Fragment)

Receptors in cell-cell communication lists:
- LRP1: listed by ConnectomeDB2025; inferred from the human pair; PMID 16239148, 22045000, 22234309
- SCARF1: listed by ConnectomeDB2025; inferred from the human pair; PMID 15371419